Organism: Propionimicrobium PCR01-08-3, genome GCF_030286045.1 (Actinomycetota); 4 of 8 orthologous groups of one pathway present.

- UbiE, Ubiquinone/menaquinone biosynthesis C-methylase UbiE/MenG (COG2226): QQ658_RS01765 (WP_286027146.1, 228 aa), QQ658_RS03425 (WP_286026275.1, 847 aa), QQ658_RS04395 (WP_286026455.1, 272 aa), QQ658_RS07320 (WP_286026993.1, 209 aa), QQ658_RS08660 (WP_286024469.1, 271 aa), QQ658_RS13300 (WP_286025318.1, 195 aa)
- CypX, Cytochrome P450 (COG2124; EC 1.14.14.46): QQ658_RS03305 (WP_286026257.1, 439 aa), QQ658_RS11225 (WP_286024933.1, 368 aa)
  a C2-C8-saturated long-chain fatty acyl-[ACP] + 2 reduced [flavodoxin] + 3 O2 = 6-carboxyhexanoyl-[ACP] + a fatty aldehyde + 2 oxidized [flavodoxin] + 3 H2O + 3 H(+)
- BioB, Biotin synthase (COG0502; EC 2.8.1.6): QQ658_RS07905 (WP_286024333.1, 356 aa)
  (4R,5S)-dethiobiotin + (sulfur carrier)-SH + 2 reduced [2Fe-2S]-[ferredoxin] + 2 S-adenosyl-L-methionine = (sulfur carrier)-H + biotin + 2 5'-deoxyadenosine + 2 L-methionine + 2 oxidized [2Fe-2S]-[ferredoxin]
- BirA2, Biotin-protein ligase (COG0340; EC 6.3.4.15): QQ658_RS02805 (WP_286026165.1, 263 aa)
  biotin + L-lysyl-[protein] + ATP = N(6)-biotinyl-L-lysyl-[protein] + AMP + diphosphate + H(+)
Not found in this genome: BioW (COG1424), BioF (COG0156), BioA (COG0161), BioD (COG0132)

Pathway or system: Biotin biosynthesis.
